UDP-alpha-D-glucuronate biosynthesis in Streptomyces capillispiralis

Class: Nucleotide-sugar biosynthesis. Proteins placed by automatic annotation (unreviewed entries).

Sub-pathway: UDP-alpha-D-glucuronate from UDP-alpha-D-glucose
Step 1 of 1: UDP-glucose 6-dehydrogenase (EC 1.1.1.22). Genes: FHX78_114065 (A0A561TIY9)
  UDP-alpha-D-glucose + 2 NAD(+) + H2O = UDP-alpha-D-glucuronate + 2 NADH + 3 H(+) [RHEA:23596]
